# Brast01G348100 targets

Organism: Brachypodium stacei
Source: PlantRegMap
Method: promoter scan with the factor's binding motif, no further support

Genes with the motif in their promoter (1408):
Brast01G282900, Brast08G096400, Brast08G011700, Brast05G255400, Brast02G175100, Brast05G193700, Brast10G186400, Brast10G112400, Brast06G048400, Brast08G129800, Brast01G347700, Brast06G207600, Brast04G289900, Brast04G255000, Brast09G126400, Brast09G117700, Brast09G159500, Brast01G243300, Brast06G117200, Brast08G050500, Brast08G166300, Brast03G152900, Brast05G264000, Brast01G410100, Brast10G107000,
Brast09G079200, Brast10G185000, Brast07G030800, Brast05G214700, Brast03G142300, Brast04G205800, Brast02G092000, Brast01G217900, Brast03G076600, Brast06G180100, Brast01G162000, Brast02G157500, Brast02G314000, Brast09G141600, Brast01G278800, Brast05G281900, Brast02G097800, Brast03G278200, Brast07G018700, Brast08G057600, Brast06G235500, Brast02G089400, Brast10G048400, Brast07G123900, Brast08G228700,
Brast02G031200, Brast01G044100, Brast04G079700, Brast04G222700, Brast03G097100, Brast07G031600, Brast03G036200, Brast05G155900, Brast02G239500, Brast08G008100, Brast10G029800, Brast01G132900, Brast06G090200, Brast06G217100, Brast01G180200, Brast08G129700, Brast08G065100, Brast05G022600, Brast01G225700, Brast08G176300, Brast04G246600, Brast08G046000, Brast06G159400, Brast07G142000, Brast09G170700,
Brast03G034700, Brast01G026500, Brast05G079100, Brast06G158300, Brast06G142900, Brast03G099500, Brast09G005900, Brast02G276200, Brast10G104100, Brast04G327700, Brast02G232500, Brast08G198900, Brast06G187700, Brast02G331900, Brast01G179000, Brast07G109000, Brast02G358900, Brast02G209600, Brast07G056400, Brast01G046300, Brast04G153800, Brast05G159300, Brast05G218700, Brast10G077400, Brast07G168200,
Brast05G098200, Brast03G086200, Brast01G186400, Brast03G156900, Brast01G324200, Brast10G043900, Brast03G053400, Brast09G145500, Brast03G292000, Brast07G134600, Brast06G234600, Brast08G176100, Brast08G055100, Brast08G073400, Brast10G049200, Brast04G136200, Brast01G291400, Brast09G209300, Brast01G177600, Brast01G057500, Brast04G285900, Brast10G079100, Brast01G035800, Brast01G165700, Brast05G225600,
Brast02G157600, Brast01G391800, Brast08G250400, Brast01G372500, Brast07G113900, Brast03G247100, Brast07G157000, Brast10G045300, Brast01G290300, Brast09G220800, Brast01G066700, Brast04G015200, Brast01G272600, Brast03G105600, Brast01G081000, Brast02G395300, Brast01G216300, Brast03G271000, Brast08G196000, Brast06G088600, Brast01G177700, Brast08G093100, Brast04G013500, Brast01G354400, Brast08G140300,
Brast01G259100, Brast10G115000, Brast06G028200, Brast09G084100, Brast03G189200, Brast07G212400, Brast04G032900, Brast10G012300, Brast09G121000, Brast02G125700, Brast09G129000, Brast04G322900, Brast02G141700, Brast05G138700, Brast03G176200, Brast03G059300, Brast10G180800, Brast03G182700, Brast01G129500, Brast03G065800, Brast02G016000, Brast07G112800, Brast04G236100, Brast03G043900, Brast03G097600,
Brast04G267000, Brast06G045400, Brast10G069300, Brast04G265800, Brast04G294600, Brast05G249100, Brast08G184400, Brast03G262400, Brast07G003000, Brast04G209000, Brast09G172400, Brast06G120600, Brast07G036400, Brast06G067300, Brast01G184800, Brast10G132500, Brast09G079100, Brast03G286000, Brast05G233900, Brast04G022000, Brast10G005000, Brast08G234300, Brast01G029300, Brast03G241900, Brast06G002700,
Brast02G120800, Brast05G161100, Brast01G258500, Brast06G010900, Brast04G291200, Brast06G239400, Brast09G027300, Brast01G104200, Brast09G073400, Brast10G119600, Brast02G357800, Brast05G225700, Brast01G063900, Brast07G193000, Brast04G042400, Brast04G311000, Brast05G171500, Brast01G073500, Brast04G023500, Brast09G020200, Brast08G225200, Brast08G033500, Brast06G028700, Brast03G018800, Brast08G185900,
Brast01G126100, Brast02G302400, Brast05G015400, Brast01G267800, Brast04G003000, Brast10G166400, Brast07G058700, Brast05G157700, Brast04G227200, Brast05G227800, Brast04G037800, Brast03G296200, Brast07G154000, Brast03G260200, Brast01G223200, Brast01G377700, Brast01G277600, Brast01G233100, Brast02G319100, Brast05G180500, Brast10G018400, Brast03G196400, Brast01G068400, Brast02G200600, Brast03G215700,
Brast05G120600, Brast02G359900, Brast10G033200, Brast05G090800, Brast01G183300, Brast05G226400, Brast01G094400, Brast04G064100, Brast10G028100, Brast08G230000, Brast04G332100, Brast04G106500, Brast08G166900, Brast01G211600, Brast05G105000, Brast02G336000, Brast01G031000, Brast04G178400, Brast04G062600, Brast07G209100, Brast03G024000, Brast04G249500, Brast06G229900, Brast06G157300, Brast04G117600,
Brast10G168800, Brast05G234000, Brast04G118200, Brast07G224600, Brast07G025600, Brast04G175400, Brast05G247000, Brast03G199500, Brast05G180000, Brast01G105000, Brast03G055200, Brast05G058200, Brast10G151000, Brast05G061000, Brast04G067400, Brast07G205300, Brast03G104900, Brast01G396900, Brast10G003700, Brast04G201400, Brast02G341100, Brast07G189700, Brast09G239700, Brast01G194900, Brast02G356500,
Brast01G325900, Brast08G055200, Brast06G068200, Brast10G013500, Brast06G011300, Brast03G230200, Brast05G104900, Brast03G188900, Brast03G055500, Brast02G257300, Brast07G117900, Brast07G091100, Brast01G008800, Brast04G253900, Brast03G306100, Brast09G270600, Brast05G232900, Brast09G217700, Brast09G141200, Brast03G122500, Brast09G159900, Brast07G024700, Brast04G234000, Brast03G070400, Brast04G232200,
Brast08G225500, Brast04G032600, Brast07G004600, Brast07G203100, Brast07G097000, Brast05G210000, Brast08G130500, Brast05G111900, Brast01G300000, Brast05G291600, Brast08G198800, Brast04G058200, Brast01G241900, Brast01G396400, Brast09G001700, Brast04G069900, Brast05G003700, Brast03G198600, Brast04G086900, Brast07G186500, Brast08G236700, Brast03G130500, Brast04G292200, Brast07G243400, Brast01G286200,
Brast01G234800, Brast10G064900, Brast01G040100, Brast08G104500, Brast04G256000, Brast03G072200, Brast02G356000, Brast03G044300, Brast07G032400, Brast03G126600, Brast06G080400, Brast05G043200, Brast09G050900, Brast02G279000, Brast03G110300, Brast02G088300, Brast04G004800, Brast01G301300, Brast02G324500, Brast07G007800, Brast06G204000, Brast02G389900, Brast02G113600, Brast01G410500, Brast06G151400,
Brast06G097400, Brast02G160900, Brast05G051500, Brast02G126100, Brast05G283400, Brast10G092000, Brast01G219200, Brast01G391400, Brast05G216700, Brast09G137700, Brast01G186100, Brast02G264300, Brast07G030500, Brast03G174100, Brast03G259400, Brast05G233000, Brast02G007500, Brast08G188800, Brast03G005300, Brast10G063700, Brast08G080100, Brast05G082600, Brast06G032800, Brast03G211600, Brast01G188300,
Brast03G233500, Brast09G111400, Brast05G199500, Brast08G208600, Brast05G162900, Brast04G013400, Brast01G196400, Brast05G004400, Brast02G272200, Brast09G235500, Brast05G042500, Brast01G346000, Brast02G141200, Brast02G243200, Brast01G394100, Brast01G272900, Brast10G071500, Brast01G167600, Brast02G352700, Brast09G122300, Brast09G120100, Brast07G077000, Brast07G148200, Brast09G000500, Brast03G198300,
Brast07G183800, Brast07G106300, Brast01G044300, Brast02G373600, Brast09G225600, Brast02G124300, Brast01G207600, Brast04G187000, Brast01G085600, Brast09G011800, Brast01G404900, Brast01G402100, Brast04G125800, Brast09G130400, Brast02G069900, Brast05G112500, Brast03G250500, Brast10G098300, Brast01G262700, Brast07G052700, Brast06G225900, Brast04G025600, Brast03G042400, Brast01G269800, Brast01G147700,
Brast05G193500, Brast08G229200, Brast05G263100, Brast03G133200, Brast05G208500, Brast04G199600, Brast09G026300, Brast03G297100, Brast02G089100, Brast02G233500, Brast10G175500, Brast10G042500, Brast03G150000, Brast06G072200, Brast02G263200, Brast06G052500, Brast01G147500, Brast09G098200, Brast07G074100, Brast09G060400, Brast07G224000, Brast09G032600, Brast03G084800, Brast03G169600, Brast04G056500,
Brast01G367400, Brast09G107600, Brast05G105100, Brast03G063800, Brast01G003200, Brast03G296900, Brast05G260900, Brast02G352500, Brast07G065000, Brast10G126900, Brast10G025400, Brast07G078400, Brast09G026900, Brast01G229000, Brast03G024300, Brast04G097200, Brast03G220100, Brast06G058200, Brast03G286100, Brast07G211500, Brast02G193600, Brast03G251000, Brast08G082300, Brast05G257800, Brast04G007000,
Brast06G124700, Brast05G198700, Brast08G083900, Brast03G164700, Brast10G181400, Brast02G229800, Brast09G225000, Brast04G140000, Brast10G128200, Brast10G178200, Brast08G108400, Brast01G214900, Brast03G046400, Brast09G103800, Brast04G275800, Brast10G084100, Brast08G236200, Brast03G104200, Brast03G292800, Brast08G088600, Brast02G388900, Brast01G084100, Brast04G207900, Brast08G245800, Brast09G045600,
Brast04G188800, Brast04G080600, Brast04G337300, Brast06G052300, Brast08G210700, Brast02G384000, Brast04G259900, Brast09G231000, Brast01G229200, Brast06G030900, Brast01G011800, Brast07G208000, Brast07G172400, Brast10G150500, Brast05G238700, Brast07G013600, Brast09G204500, Brast03G014400, Brast03G036300, Brast08G145400, Brast09G047100, Brast02G147900, Brast05G199900, Brast04G314800, Brast06G088200,
Brast06G238200, Brast03G303400, Brast07G129000, Brast06G024100, Brast06G189200, Brast01G160000, Brast05G217400, Brast07G152800, Brast05G118500, Brast06G232700, Brast03G035400, Brast07G219200, Brast08G091800, Brast09G051000, Brast08G020100, Brast02G089900, Brast02G148700, Brast04G188200, Brast08G101100, Brast03G057800, Brast05G217000, Brast09G140700, Brast02G127300, Brast05G183500, Brast07G096100,
Brast06G137500, Brast07G147200, Brast02G170300, Brast10G075700, Brast06G064100, Brast05G121200, Brast01G040200, Brast05G071500, Brast03G261700, Brast02G070500, Brast05G073700, Brast10G137000, Brast08G159400, Brast08G002700, Brast08G164500, Brast09G208400, Brast02G193500, Brast04G032200, Brast06G192600, Brast08G245600, Brast10G153700, Brast01G131600, Brast03G310300, Brast02G157400, Brast08G049400,
Brast10G001700, Brast08G245200, Brast05G088700, Brast02G181100, Brast07G002000, Brast08G084000, Brast03G115100, Brast05G011200, Brast02G158100, Brast06G237700, Brast03G268400, Brast10G176600, Brast06G126000, Brast07G179700, Brast07G063300, Brast04G076400, Brast10G154000, Brast10G059100, Brast06G057800, Brast05G138000, Brast05G299100, Brast06G183600, Brast01G411000, Brast08G166200, Brast01G020200,
Brast05G150700, Brast07G197800, Brast01G278400, Brast07G020600, Brast02G381400, Brast03G098700, Brast03G099900, Brast08G233600, Brast01G403300, Brast01G053900, Brast04G001000, Brast10G101500, Brast08G031900, Brast05G222800, Brast10G112200, Brast02G052100, Brast07G057100, Brast03G143200, Brast01G356300, Brast08G181300, Brast08G042300, Brast01G007200, Brast09G118300, Brast08G175300, Brast01G156400,
Brast01G143200, Brast02G339400, Brast05G197300, Brast09G134000, Brast04G062000, Brast04G280900, Brast06G187100, Brast07G178500, Brast07G106900, Brast10G081300, Brast10G184300, Brast01G060900, Brast03G279800, Brast07G085900, Brast01G021000, Brast05G177400, Brast08G075000, Brast04G270600, Brast04G261600, Brast08G096700, Brast05G173500, Brast03G119600, Brast05G302000, Brast02G086100, Brast10G174300,
Brast01G204600, Brast04G252900, Brast08G236100, Brast07G231300, Brast04G229100, Brast04G281000, Brast09G085300, Brast07G167200, Brast08G151800, Brast09G063300, Brast01G080500, Brast01G136700, Brast06G223100, Brast04G183700, Brast06G164300, Brast03G299000, Brast08G090100, Brast04G330900, Brast03G279900, Brast04G262500, Brast04G306100, Brast08G231900, Brast09G173300, Brast07G005100, Brast08G236500,
Brast08G164000, Brast06G026200, Brast10G160000, Brast02G226100, Brast04G094400, Brast06G201000, Brast10G061100, Brast02G182200, Brast04G335800, Brast04G090200, Brast04G223500, Brast06G218200, Brast08G083100, Brast03G007700, Brast08G016600, Brast06G213200, Brast06G080000, Brast09G211600, Brast09G067000, Brast04G012600, Brast07G234200, Brast09G186800, Brast02G205000, Brast08G240700, Brast09G229600,
Brast01G042100, Brast07G161600, Brast09G190100, Brast05G138900, Brast09G067200, Brast01G333600, Brast02G372400, Brast04G107900, Brast07G207500, Brast10G188800, Brast02G069700, Brast08G167100, Brast08G153700, Brast02G051800, Brast06G128300, Brast03G155300, Brast03G121400, Brast03G013200, Brast05G158500, Brast08G091600, Brast05G104600, Brast01G256800, Brast09G084800, Brast05G257100, Brast02G308900,
Brast08G007500, Brast08G018300, Brast09G116800, Brast02G334000, Brast09G162100, Brast02G155400, Brast04G241900, Brast07G021400, Brast07G236700, Brast07G036700, Brast02G223600, Brast03G268800, Brast01G273100, Brast10G147800, Brast09G127100, Brast08G068500, Brast02G273400, Brast03G144300, Brast10G150000, Brast01G379900, Brast02G338500, Brast07G243700, Brast04G030000, Brast03G260100, Brast10G170900,
Brast05G006000, Brast02G035500, Brast02G277400, Brast05G195900, Brast08G182600, Brast04G104600, Brast09G077400, Brast05G191000, Brast06G219000, Brast08G106000, Brast09G143000, Brast02G356100, Brast09G198400, Brast07G165200, Brast04G283000, Brast01G354700, Brast01G245000, Brast04G100600, Brast07G153100, Brast06G140300, Brast01G084000, Brast08G000400, Brast06G004900, Brast04G205400, Brast01G186700,
Brast02G328500, Brast01G283200, Brast09G080800, Brast04G060400, Brast01G123000, Brast05G244900, Brast07G117700, Brast09G005100, Brast05G212600, Brast06G072300, Brast04G156100, Brast05G013800, Brast09G034700, Brast06G137600, Brast03G212400, Brast09G271700, Brast02G035200, Brast03G192900, Brast04G083300, Brast05G276400, Brast04G076900, Brast07G214100, Brast01G295800, Brast08G234200, Brast08G016200,
Brast03G164400, Brast04G199500, Brast05G153400, Brast03G192400, Brast03G153200, Brast10G078700, Brast10G018500, Brast05G089400, Brast07G138100, Brast04G171000, Brast07G119900, Brast08G175600, Brast08G017100, Brast06G145600, Brast06G178100, Brast01G385400, Brast02G351300, Brast03G303200, Brast08G157900, Brast09G188200, Brast07G048500, Brast06G143600, Brast05G194100, Brast06G150200, Brast10G074700,
Brast01G226400, Brast06G144800, Brast05G077100, Brast04G308000, Brast07G048000, Brast03G227100, Brast02G303600, Brast06G128700, Brast05G219500, Brast09G240900, Brast08G094000, Brast01G089800, Brast05G098400, Brast04G302300, Brast01G341600, Brast04G312100, Brast02G143100, Brast05G140300, Brast01G370600, Brast03G189000, Brast07G150200, Brast08G203700, Brast08G150900, Brast01G401100, Brast10G061200,
Brast01G122500, Brast08G154100, Brast01G220700, Brast08G063400, Brast09G006200, Brast02G277200, Brast01G118900, Brast04G154500, Brast01G014600, Brast09G155800, Brast03G126900, Brast10G092300, Brast06G015800, Brast01G299800, Brast05G233800, Brast05G271100, Brast02G359600, Brast04G215100, Brast07G161000, Brast02G222300, Brast07G026000, Brast01G224800, Brast05G077400, Brast06G173700, Brast07G242700,
Brast04G261300, Brast07G189200, Brast08G206300, Brast02G192900, Brast02G223300, Brast07G094800, Brast04G030700, Brast04G082300, Brast08G030200, Brast06G156500, Brast01G371300, Brast02G140600, Brast07G203600, Brast06G205700, Brast04G146500, Brast08G016500, Brast03G106200, Brast10G059000, Brast07G171300, Brast06G085200, Brast08G194200, Brast04G256500, Brast04G335600, Brast05G237900, Brast07G174300,
Brast06G240400, Brast02G373700, Brast01G219000, Brast02G301700, Brast02G066200, Brast02G232700, Brast03G015200, Brast03G206800, Brast03G083800, Brast06G102100, Brast06G128900, Brast02G136400, Brast05G080000, Brast04G051300, Brast01G355800, Brast06G026800, Brast10G027100, Brast07G053900, Brast04G284800, Brast06G077400, Brast06G108500, Brast10G085400, Brast04G053300, Brast02G016400, Brast03G163800,
Brast09G256100, Brast02G350000, Brast05G176000, Brast03G085300, Brast02G261600, Brast02G037200, Brast08G221300, Brast06G116500, Brast02G153400, Brast04G232700, Brast05G100400, Brast09G019100, Brast03G188400, Brast05G011000, Brast04G018400, Brast06G007000, Brast06G160700, Brast05G111100, Brast02G052600, Brast03G025400, Brast10G085200, Brast10G023600, Brast01G229300, Brast09G082400, Brast09G194900,
Brast01G201900, Brast09G232200, Brast09G030100, Brast09G005800, Brast07G035500, Brast01G388300, Brast08G064500, Brast05G289000, Brast07G033400, Brast01G267100, Brast02G165700, Brast09G098300, Brast07G203700, Brast04G117500, Brast07G171900, Brast10G168300, Brast07G103000, Brast07G150900, Brast03G111000, Brast05G036100, Brast09G144300, Brast03G007800, Brast01G406000, Brast03G189300, Brast05G195600,
Brast05G135900, Brast04G158200, Brast04G152500, Brast09G139900, Brast08G212900, Brast09G118400, Brast09G216100, Brast03G220000, Brast03G054200, Brast07G242100, Brast02G016500, Brast10G101900, Brast04G190100, Brast01G215400, Brast01G286300, Brast10G093100, Brast01G278900, Brast02G324600, Brast10G107200, Brast02G091200, Brast07G236100, Brast01G134700, Brast07G039400, Brast04G195800, Brast01G351200,
Brast07G235000, Brast07G093700, Brast08G237400, Brast05G196000, Brast07G207400, Brast03G301700, Brast01G183200, Brast03G024400, Brast05G265700, Brast06G205400, Brast07G082500, Brast01G279300, Brast04G011800, Brast03G308200, Brast10G002300, Brast06G205500, Brast01G064300, Brast01G016600, Brast05G172200, Brast06G232900, Brast04G038700, Brast02G231600, Brast03G183100, Brast09G158400, Brast08G091500,
Brast02G096500, Brast02G309000, Brast09G105600, Brast06G212100, Brast01G391700, Brast09G116000, Brast05G281800, Brast01G015400, Brast09G105000, Brast05G192800, Brast06G085600, Brast05G080700, Brast02G177800, Brast09G028700, Brast04G284900, Brast07G167300, Brast06G237500, Brast04G065200, Brast10G126100, Brast01G128200, Brast09G182400, Brast01G324300, Brast05G142400, Brast01G260200, Brast04G150200,
Brast04G081800, Brast02G352000, Brast01G108300, Brast09G038000, Brast01G042400, Brast07G209200, Brast08G117800, Brast02G021000, Brast05G256200, Brast02G341900, Brast09G130100, Brast10G170800, Brast10G026900, Brast02G100800, Brast06G206100, Brast05G206900, Brast07G102800, Brast09G227100, Brast06G108200, Brast07G187000, Brast06G221300, Brast06G030600, Brast03G040900, Brast04G016400, Brast02G002900,
Brast06G146900, Brast02G168500, Brast04G052000, Brast03G090300, Brast08G113500, Brast07G184100, Brast02G169600, Brast01G410900, Brast02G081300, Brast05G037900, Brast06G132300, Brast04G004100, Brast07G237200, Brast05G035700, Brast01G383600, Brast08G103200, Brast06G167500, Brast08G077600, Brast09G262800, Brast06G142800, Brast02G372300, Brast05G048400, Brast06G090100, Brast07G176700, Brast06G236800,
Brast09G224900, Brast05G051700, Brast09G210200, Brast10G065300, Brast07G246500, Brast09G169100, Brast10G041300, Brast02G344900, Brast07G065900, Brast01G058900, Brast07G147800, Brast08G228500, Brast02G376500, Brast08G044400, Brast10G091200, Brast01G336300, Brast04G133500, Brast05G276300, Brast09G059700, Brast01G345900, Brast01G286400, Brast07G218400, Brast06G033000, Brast05G296600, Brast09G150000,
Brast09G013000, Brast06G129500, Brast01G265700, Brast01G378500, Brast02G199300, Brast05G003800, Brast02G139900, Brast05G299800, Brast04G193300, Brast01G059500, Brast04G082200, Brast05G149100, Brast05G287500, Brast06G171700, Brast06G131600, Brast01G216700, Brast01G048800, Brast02G180300, Brast07G158700, Brast08G246100, Brast09G032100, Brast06G120300, Brast05G297900, Brast10G136500, Brast07G078300,
Brast09G059600, Brast10G002400, Brast04G212000, Brast02G063700, Brast07G043900, Brast03G267800, Brast04G260400, Brast06G004700, Brast08G005200, Brast10G196300, Brast09G045300, Brast06G225800, Brast06G235100, Brast02G170200, Brast02G312600, Brast06G220000, Brast05G267500, Brast10G061300, Brast05G214600, Brast08G176600, Brast07G201300, Brast02G001200, Brast04G233700, Brast07G055100, Brast03G190600,
Brast05G059100, Brast04G018700, Brast04G105600, Brast02G187800, Brast02G143000, Brast06G131100, Brast08G247400, Brast08G207700, Brast06G161600, Brast06G072100, Brast10G052700, Brast01G111000, Brast07G145300, Brast03G292400, Brast03G155400, Brast02G185900, Brast03G008300, Brast01G410700, Brast08G183300, Brast06G231000, Brast02G002800, Brast09G109700, Brast03G036600, Brast09G243900, Brast05G273900,
Brast02G254800, Brast03G197400, Brast05G069800, Brast07G005400, Brast07G050400, Brast06G140900, Brast03G057600, Brast04G079900, Brast09G264900, Brast02G133300, Brast01G003600, Brast03G114000, Brast01G272300, Brast04G189600, Brast01G388100, Brast06G029800, Brast02G155500, Brast09G042500, Brast06G060000, Brast05G183000, Brast09G044300, Brast01G227500, Brast03G047200, Brast03G277800, Brast10G031200,
Brast09G083500, Brast07G180100, Brast08G039500, Brast03G310400, Brast06G194800, Brast08G150200, Brast01G022300, Brast09G010200, Brast10G177100, Brast01G095700, Brast04G078400, Brast04G316600, Brast02G296100, Brast03G285600, Brast08G028300, Brast07G150700, Brast02G013900, Brast05G294300, Brast04G146300, Brast05G288900, Brast03G267400, Brast10G013100, Brast05G054400, Brast06G198400, Brast04G042500,
Brast03G253200, Brast06G063400, Brast06G172200, Brast05G197000, Brast01G254200, Brast03G053600, Brast05G227300, Brast02G258600, Brast02G311100, Brast07G020800, Brast09G161500, Brast04G073900, Brast05G268100, Brast02G299400, Brast06G014500, Brast05G086400, Brast02G147800, Brast03G217500, Brast08G068700, Brast09G162600, Brast02G095700, Brast06G076300, Brast08G076300, Brast07G241900, Brast01G112800,
Brast09G202800, Brast01G031100, Brast04G070100, Brast01G183800, Brast08G091700, Brast07G166300, Brast05G275700, Brast09G189000, Brast04G204400, Brast08G213300, Brast04G015700, Brast03G036500, Brast10G125900, Brast09G211500, Brast09G183600, Brast01G034400, Brast10G113800, Brast01G192300, Brast01G263400, Brast03G219600, Brast01G072300, Brast08G184200, Brast09G084200, Brast04G161600, Brast01G025300,
Brast04G231200, Brast03G001300, Brast04G225700, Brast09G223600, Brast01G409600, Brast04G108000, Brast05G018800, Brast08G160200, Brast08G135700, Brast03G140800, Brast03G003200, Brast01G036600, Brast06G178400, Brast07G047100, Brast05G109800, Brast02G392700, Brast01G126700, Brast09G105800, Brast01G303600, Brast05G074500, Brast09G067600, Brast04G107100, Brast09G222300, Brast04G327500, Brast10G156600,
Brast08G005800, Brast09G125300, Brast01G066400, Brast08G106400, Brast02G149400, Brast02G033600, Brast09G253900, Brast10G018200, Brast10G043700, Brast05G119400, Brast04G337100, Brast05G027500, Brast02G095000, Brast02G195100, Brast02G388400, Brast03G271200, Brast03G063100, Brast01G211900, Brast07G037900, Brast06G152500, Brast02G312200, Brast01G076600, Brast06G063300, Brast05G047800, Brast04G110400,
Brast10G009800, Brast10G051300, Brast09G255000, Brast10G093300, Brast09G003800, Brast02G386300, Brast08G156200, Brast09G131300, Brast01G277500, Brast09G262500, Brast04G077600, Brast01G131500, Brast03G277000, Brast02G275000, Brast08G142100, Brast07G020900, Brast01G346900, Brast04G230100, Brast03G279100, Brast10G179900, Brast09G265100, Brast01G000200, Brast06G072700, Brast02G221100, Brast07G021000,
Brast02G245200, Brast02G345100, Brast08G138800, Brast08G152300, Brast01G217300, Brast05G221700, Brast02G379500, Brast04G095600
